A KEGG organism pathway
Organism: Moschus berezovskii (Chinese forest musk deer) (Eukaryotes > Animals > Mammals > Artiodactyla)
The steps and any description are KEGG's general ones. This genome's genes are matched to them by orthology.

## Interactions and regulation (reference wiring, genes placed by orthology)
  TGFA activates EGFR.
  EGFR activates SHC1 group (SHC1, SHC2, SHC3, SHC4) and PIK3CB group (PIK3CB, PIK3CD, PIK3R3, PIK3R1, PIK3R2).
  EGFR indirectly activates PLCG1/PLCG2.
  SHC1 group activates GRB2.
  GRB2 activates SOS1/SOS2.
  SOS1/SOS2 activates HRAS/KRAS/NRAS.
  HRAS/KRAS/NRAS activates ARAF/BRAF/RAF1.
  ARAF/BRAF/RAF1 activates MAP2K1/MAP2K2 by phosphorylation.
  MAP2K1/MAP2K2 activates MAPK1/MAPK3 by phosphorylation.
  PLCG1/PLCG2 activates D-myo-Inositol 1,4,5-trisphosphate and Diacylglycerol.
  Diacylglycerol activates PRKCA/PRKCB/PRKCG.
  PRKCA/PRKCB/PRKCG activates ELK1.
  PIK3CB group activates Phosphatidylinositol-3,4,5-trisphosphate.
  Phosphatidylinositol-3,4,5-trisphosphate activates AKT2/AKT1/AKT3.
  AKT2/AKT1/AKT3 indirectly activates MTOR.
  AKT2/AKT1/AKT3 inhibits BAD.
  BAD inhibits BCL2L1/129538419 [BCL2L1].
  MTOR activates RPS6KB1/RPS6KB2.
  Calcium cation activates PRKCA/PRKCB/PRKCG.
  RB1 has lost its interaction with E2F1 group (E2F1, E2F2, E2F3, 129559972 [transcription factor E2F3]).
  IGF2 activates IGF1R.
  IGF1R activates SHC1 group and PIK3CB group.
  TERT activates DNA.
  PTEN has lost its interaction with Phosphatidylinositol-3,4,5-trisphosphate.
  TP53 has lost its interaction with CDKN1A, GADD45A/GADD45B, BAX, BAK1, DDB2 and POLK.
  129557536 [CDKN2A] has lost its interaction with the complex of CDK4/CDK6 + CCND1.
  The complex of CDK4/CDK6 + CCND1 phosphorylates RB1.
  RB1 dissociates from E2F1 group.
  TGFB1/TGFB2/TGFB3 activates the complex of TGFBR1 + TGFBR2.
  The complex of TGFBR1 + TGFBR2 has lost its interaction with SMAD2/SMAD3.
  SMAD2/SMAD3 binds SMAD4.
  WNT1 group (WNT1, WNT2B, WNT2, WNT3, WNT3A, WNT4, WNT5B, WNT5A, WNT6, WNT7B, WNT7A, WNT8B, WNT8A, WNT9B, WNT9A, WNT10B, WNT10A, WNT11, WNT16) activates the complex of LRP6/LRP5 + FZD7 group (FZD7, FZD1, FZD2, FZD3, FZD4, FZD5, FZD8, FZD6, FZD10, FZD9).
  FZD7 group activates DVL2/DVL3/DVL1.
  DVL2/DVL3/DVL1 binds FRAT1/FRAT2/129559989 [FRAT2].
  DVL2/DVL3/DVL1 inhibits GSK3B.
  Superoxide inhibits KEAP1.
  KEAP1 inhibits NFE2L2.
  Acrolein inhibits KEAP1.
  Hydroperoxyl radical inhibits KEAP1.
  4-Hydroxynonenal inhibits KEAP1.
  The complex of AXIN1/AXIN2 + APC2/APC + GSK3B inhibits the complex of CSNK1A1 group (CSNK1A1, 129535164 [CSNK1A], 129535165 [CSNK1A], 129563966 [CSNK1A], 129564367 [CSNK1A]) + CTNNB1/129561134 [CTNNB1] by phosphorylation.
  Hydrogen peroxide inhibits KEAP1.
  Nitric oxide inhibits KEAP1.
  CTNNB1/129561134 [CTNNB1] activates TCF7 group (TCF7, TCF7L1, TCF7L2, LEF1).
  TCF7 group induces expression of MYC and CCND1.
  Hydroxyl radical inhibits KEAP1.
  NFE2L2 induces expression of HMOX1, NQO1, MGST1 group (MGST1, GSTM3, MGST3, MGST2, GSTA4, GSTO1, GSTO2, GSTP1, 129540698 [GST], 129540699 [GST], 129540700 [GST], 129541074 [GST], 129542339 [GST], 129542490 [GST], 129542495 [GST], 129543199 [GST], 129543258 [GST], 129543347 [GST], 129543559 [GST], 129555372 [GST]) and TXNRD1/TXNRD2/TXNRD3.
  HGF activates MET.
  MET activates GRB2 and GAB1.
  GAB1 activates PIK3CB group.
  AKT2/AKT1/AKT3 inhibits BAD by phosphorylation.
  The complex of ARID1A/ARID1B + ACTG1/ACTB + PHF10/DPF1/DPF3 + ACTL6B + SMARCD1/SMARCD2/SMARCD3 + SMARCE1 binds the complex of SMARCB1 + SMARCC2/SMARCC1 + SMARCA2/SMARCA4.
  The complex of SMARCB1 + SMARCC2/SMARCC1 + SMARCA2/SMARCA4 binds the complex of ARID2 + PBRM1 + SMARCE1 + BRD7 + ACTG1/ACTB + ACTL6B + SMARCD1/SMARCD2/SMARCD3 + PHF10/DPF1/DPF3.

## Genes
  WNT2B (129540551): protein Wnt-2b [K00182]
  WNT2 (129552418): protein Wnt-2 [K00182]
  WNT3 (129544517): proto-oncogene Wnt-3 isoform X1 [K00312]
  WNT3A (129559369): protein Wnt-3a [K00312]
  NQO1 (129546949): NAD(P)H dehydrogenase [quinone] 1 [K00355; EC 1.6.5.2]
  WNT4 (129537869): protein Wnt-4 [K00408]
  WNT5B (129536617): protein Wnt-5b [K00444]
  WNT5A (129547940): protein Wnt-5a isoform X1 [K00444]
  WNT6 (129538448): protein Wnt-6 [K00445]
  HMOX1 (129536834): heme oxygenase 1 [K00510; EC 1.14.14.18]
  WNT7B (129535866): protein Wnt-7b isoform X1 [K00572]
  WNT7A (129547565): protein Wnt-7a isoform X1 [K00572]
  WNT8B (129555445): protein Wnt-8b [K00714]
  WNT8A (129559474): protein Wnt-8a [K00714]
  MGST1 (129536407): microsomal glutathione S-transferase 1 [K00799; EC 2.5.1.18]
  129540698: glutathione S-transferase Mu 1 [K00799; EC 2.5.1.18]
  129540699: glutathione S-transferase Mu 1-like [K00799; EC 2.5.1.18]
  129540700: glutathione S-transferase Mu 1-like [K00799; EC 2.5.1.18]
  GSTM3 (129540724): glutathione S-transferase Mu 3 [K00799; EC 2.5.1.18]
  MGST3 (129540946): microsomal glutathione S-transferase 3 [K00799; EC 2.5.1.18]
  129541074: glutathione S-transferase Mu 1-like isoform X1 [K00799; EC 2.5.1.18]
  129542339: glutathione S-transferase theta-4-like [K00799; EC 2.5.1.18]
  129542490: glutathione S-transferase theta-1 [K00799; EC 2.5.1.18]
  129542495: glutathione S-transferase theta-3-like isoform X1 [K00799; EC 2.5.1.18]
  MGST2 (129542576): microsomal glutathione S-transferase 2 [K00799; EC 2.5.1.18]
  129543199: glutathione S-transferase A2 [K00799; EC 2.5.1.18]
  GSTA4 (129543257): glutathione S-transferase A4 [K00799; EC 2.5.1.18]
  129543258: glutathione S-transferase A4-like [K00799; EC 2.5.1.18]
  129543347: LOW QUALITY PROTEIN: glutathione S-transferase A1-like [K00799; EC 2.5.1.18]
  129543559: glutathione S-transferase A1 [K00799; EC 2.5.1.18]
  129555372: glutathione S-transferase omega-1-like isoform X1 [K00799; EC 2.5.1.18]
  GSTO1 (129555374): glutathione S-transferase omega-1-like isoform X1 [K00799; EC 2.5.1.18]
  GSTO2 (129555955): glutathione S-transferase omega-2 [K00799; EC 2.5.1.18]
  PIK3CB (129547146): phosphatidylinositol 4,5-bisphosphate 3-kinase catalytic subunit beta isoform isoform X1 [K00922; EC 2.7.1.153]
  PIK3CD (129551508): phosphatidylinositol 4,5-bisphosphate 3-kinase catalytic subunit delta isoform isoform X1 [K00922; EC 2.7.1.153]
  WNT9B (129544516): protein Wnt-9b [K01064]
  WNT9A (129559078): protein Wnt-9a [K01064]
  PTEN (129555578): phosphatidylinositol 3,4,5-trisphosphate 3-phosphatase and dual-specificity protein phosphatase PTEN [K01110; EC 3.1.3.16, 3.1.3.48, 3.1.3.67]
  PLCG1 (129563552): 1-phosphatidylinositol 4,5-bisphosphate phosphodiesterase gamma-1 isoform X1 [K01116; EC 3.1.4.11]
  WNT10B (129536576): protein Wnt-10b [K01357]
  WNT10A (129538439): protein Wnt-10a [K01357]
  WNT11 (129554693): protein Wnt-11 [K01384]
  WNT16 (129552596): protein Wnt-16 [K01558]
  APC2 (129559054): adenomatous polyposis coli protein 2 isoform X1 [K02085]
  APC (129563180): adenomatous polyposis coli protein isoform X1 [K02085]
  CDK4 (129536501): cyclin-dependent kinase 4 [K02089; EC 2.7.11.22]
  CDK6 (129552220): cyclin-dependent kinase 6 [K02091; EC 2.7.11.22]
  CTNNB1 (129548107): catenin beta-1 [K02105]
  129561134: catenin beta 1 [K02105]
  AXIN1 (129545182): axin-1 isoform X1 [K02157]
  BAD (129548816): bcl2-associated agonist of cell death [K02158]
  BAX (129546572): apoptosis regulator BAX isoform X1 [K02159]
  FZD2 (129537813): frizzled-2 [K02235]
  FZD3 (129557498): frizzled-3 [K02329]
  DVL2 (129542604): segment polarity protein dishevelled homolog DVL-2 isoform X1 [K02353]
  DVL3 (129545265): segment polarity protein dishevelled homolog DVL-3 [K02353]
  DVL1 (129551414): segment polarity protein dishevelled homolog DVL-1 isoform X1 [K02353]
  FZD4 (129549073): frizzled-4 [K02354]
  FZD5 (129537548): frizzled-5 [K02375]
  FZD8 (129557900): frizzled-8 [K02375]
  FZD6 (129560137): frizzled-6 [K02376]
  FZD7 (129538169): frizzled-7 [K02432]
  FZD1 (129552206): frizzled-1 [K02432]
  TCF7 (129558296): transcription factor 7 isoform X1 [K02620]
  PIK3R3 (129540801): phosphatidylinositol 3-kinase regulatory subunit gamma isoform X1 [K02649]
  PIK3R1 (129553207): phosphatidylinositol 3-kinase regulatory subunit alpha [K02649]
  PIK3R2 (129559156): phosphatidylinositol 3-kinase regulatory subunit beta [K02649]
  PRKCA (129544793): protein kinase C alpha type isoform X1 [K02677; EC 2.7.11.13]
  HRAS (129548597): GTPase HRas isoform X1 [K02833]
  FZD10 (129542780): frizzled-10 [K02842]
  FZD9 (129545133): frizzled-9 [K02842]
  LRP6 (129537032): low-density lipoprotein receptor-related protein 6 isoform X1 [K03068]
  LRP5 (129548675): low-density lipoprotein receptor-related protein 5 isoform X1 [K03068]
  FRAT1 (129555496): proto-oncogene FRAT1 [K03069]
  GSK3B (129561928): glycogen synthase kinase-3 beta isoform X1 [K03083; EC 2.7.11.26]
  FRAT2 (129555495): GSK-3-binding protein FRAT2 [K03096]
  129559989: frequently rearranged in advanced T-cell lymphomas 2 [K03096]
  SOS1 (129539931): son of sevenless homolog 1 isoform X1 [K03099]
  SOS2 (129562678): son of sevenless homolog 2 [K03099]
  WNT1 (129537207): proto-oncogene Wnt-1 [K03209]
  POLK (129562835): DNA polymerase kappa isoform X1 [K03511; EC 2.7.7.7]
  EGFR (129548207): epidermal growth factor receptor isoform X1 [K04361; EC 2.7.10.1]
  GRB2 (129544725): growth factor receptor-bound protein 2 [K04364]
  BRAF (129552712): serine/threonine-protein kinase B-raf isoform X1 [K04365; EC 2.7.11.1]
  RAF1 (129547721): RAF proto-oncogene serine/threonine-protein kinase isoform X1 [K04366; EC 2.7.11.1]
  MAP2K1 (129562372): dual specificity mitogen-activated protein kinase kinase 1 isoform X1 [K04368; EC 2.7.12.2]
  MAP2K2 (129558523): dual specificity mitogen-activated protein kinase kinase 2 [K04369; EC 2.7.12.2]
  MAPK1 (129542485): mitogen-activated protein kinase 1 [K04371; EC 2.7.11.24]
  MAPK3 (129545501): mitogen-activated protein kinase 3 [K04371; EC 2.7.11.24]
  ELK1 (129564305): ETS domain-containing protein Elk-1 isoform X1 [K04375]
  MYC (129560340): myc proto-oncogene protein [K04377]
  AXIN2 (129544790): axin-2 isoform X1 [K04385]
  TGFBR2 (129548192): TGF-beta receptor type-2 isoform X1 [K04388; EC 2.7.11.30]
  GADD45A (129541549): growth arrest and DNA damage-inducible protein GADD45 alpha [K04402]
  GADD45B (129558359): growth arrest and DNA damage-inducible protein GADD45 beta [K04402]
  TP53 (129543141): cellular tumor antigen p53 [K04451]
  AKT2 (129546814): RAC-beta serine/threonine-protein kinase [K04456; EC 2.7.11.1]
  AKT1 (129550706): RAC-alpha serine/threonine-protein kinase [K04456; EC 2.7.11.1]
  AKT3 (129551602): RAC-gamma serine/threonine-protein kinase isoform X1 [K04456; EC 2.7.11.1]
  TCF7L1 (129538967): transcription factor 7-like 1 [K04490]
  TCF7L2 (129555340): transcription factor 7-like 2 isoform X1 [K04491]
  LEF1 (129561748): lymphoid enhancer-binding factor 1 isoform X1 [K04492]
  SMAD2 (129549831): mothers against decapentaplegic homolog 2 isoform X1 [K04500]
  SMAD4 (129549854): mothers against decapentaplegic homolog 4 [K04501]
  CCND1 (129548664): G1/S-specific cyclin-D1 [K04503]
  129538419: Bcl-2-like 1 (apoptosis regulator Bcl-X) [K04570]
  BCL2L1 (129562040): bcl-2-like protein 1 [K04570]
  TGFBR1 (129556858): TGF-beta receptor type-1 isoform X1 [K04674; EC 2.7.11.30]
  RPS6KB1 (129539357): ribosomal protein S6 kinase beta-1 isoform X1 [K04688; EC 2.7.11.1]
  RPS6KB2 (129548695): ribosomal protein S6 kinase beta-2 [K04688; EC 2.7.11.1]
  IGF1R (129550230): insulin-like growth factor 1 receptor isoform X1 [K05087; EC 2.7.10.1]
  MET (129552423): hepatocyte growth factor receptor isoform X1 [K05099; EC 2.7.10.1]
  HGF (129552336): hepatocyte growth factor isoform X1 [K05460]
  NFE2L2 (129538504): nuclear factor erythroid 2-related factor 2 isoform X1 [K05638]
  ACTG1 (129544620): actin, cytoplasmic 2 [K05692]
  ACTB (129545772): actin, cytoplasmic 1 [K05692]
  PLCG2 (129547229): 1-phosphatidylinositol 4,5-bisphosphate phosphodiesterase gamma-2 [K05859; EC 3.1.4.11]
  SHC1 (129541489): SHC-transforming protein 1 isoform X1 [K06279]
  RB1 (129556262): retinoblastoma-associated protein [K06618]
  E2F3 (129543202): transcription factor E2F3 isoform X1 [K06620]
  129559972: LOW QUALITY PROTEIN: transcription factor E2F3-like [K06620]
  129557536: cyclin-dependent kinase inhibitor 2A [K06621]
  CDKN1A (129543530): cyclin-dependent kinase inhibitor 1 [K06625]
  MTOR (129551531): serine/threonine-protein kinase mTOR isoform X1 [K07203; EC 2.7.11.1]
  KRAS (129537164): GTPase KRas isoform X1 [K07827]
  NRAS (129541808): GTPase NRas [K07828]
  TGFA (129539010): protransforming growth factor alpha isoform X1 [K08774]
  ARAF (129564326): serine/threonine-protein kinase A-Raf isoform X1 [K08845; EC 2.7.11.1]
  129535164: LOW QUALITY PROTEIN: casein kinase I-like [K08957; EC 2.7.11.1]
  129535165: casein kinase I-like [K08957; EC 2.7.11.1]
  CSNK1A1 (129559546): casein kinase I isoform X1 [K08957; EC 2.7.11.1]
  129563966: casein kinase I-like [K08957; EC 2.7.11.1]
  129564367: casein kinase I-like [K08957; EC 2.7.11.1]
  E2F2 (129538357): transcription factor E2F2 isoform X1 [K09389]
  GAB1 (129542786): GRB2-associated-binding protein 1 isoform X1 [K09593]
  DDB2 (129554816): DNA damage-binding protein 2 isoform X1 [K10140]
  KEAP1 (129558639): kelch-like ECH-associated protein 1 [K10456]
  TERT (129553396): telomerase reverse transcriptase [K11126; EC 2.7.7.49]
  SMARCA2 (129557619): SWI/SNF-related matrix-associated actin-dependent regulator of chromatin subfamily A member 2/4 [K11647; EC 5.6.2.-]
  SMARCA4 (129558070): SWI/SNF-related matrix-associated actin-dependent regulator of chromatin subfamily A member 2/4 [K11647; EC 5.6.2.-]
  SMARCB1 (129542483): SWI/SNF-related matrix-associated actin-dependent regulator of chromatin subfamily B member 1 [K11648]
  SMARCC2 (129535902): SWI/SNF-related matrix-associated actin-dependent regulator of chromatin subfamily C [K11649]
  SMARCC1 (129547786): SWI/SNF-related matrix-associated actin-dependent regulator of chromatin subfamily C [K11649]
  SMARCD1 (129537120): SWI/SNF-related matrix-associated actin-dependent regulator of chromatin subfamily D [K11650]
  SMARCD2 (129544541): SWI/SNF-related matrix-associated actin-dependent regulator of chromatin subfamily D [K11650]
  SMARCD3 (129552794): SWI/SNF-related matrix-associated actin-dependent regulator of chromatin subfamily D [K11650]
  SMARCE1 (129544379): SWI\/SNF-related matrix-associated actin-dependent regulator of chromatin subfamily E member 1 [K11651]
  ACTL6B (129545147): actin-like protein 6B [K11652]
  ARID1A (129537536): AT-rich interactive domain-containing protein 1A isoform X1 [K11653]
  ARID1B (129561193): AT-rich interactive domain-containing protein 1B isoform X1 [K11653]
  BRD7 (129547119): bromodomain-containing protein 7 [K11723]
  PBRM1 (129547914): protein polybromo-1 [K11757]
  ARID2 (129535573): AT-rich interactive domain-containing protein 2 [K11765]
  TGFB1 (129546785): transforming growth factor beta-1 proprotein isoform X1 [K13375]
  TGFB2 (129551685): transforming growth factor beta-2 proprotein isoform X1 [K13376]
  TGFB3 (129562431): transforming growth factor beta-3 proprotein [K13377]
  IGF2 (129548638): insulin-like growth factor II isoform X1 [K13769]
  BAK1 (129543626): bcl-2 homologous antagonist/killer isoform X1 [K14021]
  SHC2 (129558379): SHC-transforming protein 2 [K17447]
  SHC3 (129557186): SHC-transforming protein 3 [K17448]
  SHC4 (129562932): SHC-transforming protein 4 [K17449]
  E2F1 (129562499): transcription factor E2F1 [K17454]
  PRKCB (129545462): protein kinase C beta type isoform X1 [K19662; EC 2.7.11.13]
  PRKCG (129546400): protein kinase C gamma type [K19663; EC 2.7.11.13]
  TXNRD1 (129535721): thioredoxin reductase 1, cytoplasmic isoform X1 [K22182; EC 1.8.1.9]
  TXNRD2 (129542156): thioredoxin reductase 2, mitochondrial isoform X1 [K22182; EC 1.8.1.9]
  TXNRD3 (129547651): thioredoxin reductase 3 [K22182; EC 1.8.1.9]
  PHF10 (129561203): BRG1-associated factor 45A [K22197]
  DPF1 (129546222): zinc finger protein neuro-d4/cer-d4 [K22198]
  DPF3 (129563261): zinc finger protein neuro-d4/cer-d4 [K22198]
  SMAD3 (129562707): mothers against decapentaplegic homolog 3 isoform X1 [K23605]
  GSTP1 (129548686): glutathione S-transferase P [K23790; EC 2.5.1.18]

The pathway described above: Hepatocellular carcinoma - Moschus berezovskii (Chinese forest musk deer)
KEGG pathway mbez05225
Class: Human Diseases > Cancer: specific types

Hepatocellular carcinoma (HCC) is a major type of primary liver cancer and one of the rare human neoplasms etiologically linked to viral factors. It has been shown that, after HBV/HCV infection and alcohol or aflatoxin B1 exposure, genetic and epigenetic changes occur. The recurrent mutated genes were found to be highly enriched in multiple key driver signaling processes, including telomere maintenance, TP53, cell cycle regulation, the Wnt/beta-catenin pathway (CTNNB1 and AXIN1), the phosphatidylinositol-3 kinase (PI3K)/AKT/mammalian target of rapamycin (mTOR) pathway. Recent studies using whole-exome sequencing have revealed recurrent mutations in new driver genes involved in the chromatin remodelling (ARID1A and ARID2) and the oxidative stress (NFE2L2) pathways.
